Pathway: Monobactam biosynthesis - Mycobacterium lacus
KEGG pathway mlj00261
Organism: Mycobacterium lacus (Prokaryotes > Bacteria > Actinomycetota > Mycobacterium)
The steps and any description are KEGG's general ones. This genome's genes are matched to them by orthology.
Only part of this genome's gene assignments is listed here.
Class: Metabolism > Biosynthesis of other secondary metabolites

[Reactions]
L-4-Hydroxyphenylglycine + L-Arginine + L-Serine => Nocardicin G. 5 ATP + 3 L-4-Hydroxyphenylglycine + L-Arginine + L-Serine + H2O <=> 5 AMP + 5 Diphosphate + Nocardicin G + L-4-Hydroxyphenylglycyl-L-arginine (R10880). Catalysed by MbtH protein: MLAC_24570.
L-Aspartate => 4-Phospho-L-aspartate. ATP + L-Aspartate <=> ADP + 4-Phospho-L-aspartate (R00480, EC 2.7.2.4). Catalysed by aspartate kinase: ask (MLAC_45660).
Sulfate => Adenylyl sulfate. ATP + Sulfate <=> Diphosphate + Adenylyl sulfate (R00529, EC 2.7.7.4). Catalysed by bifunctional enzyme CysN/CysC: MLAC_08070, cysNC (MLAC_09370); sulfate adenylyltransferase subunit 2: MLAC_08080, cysD (MLAC_09360).
Pyruvate + L-Aspartate 4-semialdehyde => (2S,4S)-4-Hydroxy-2,3,4,5-tetrahydrodipicolinate. L-Aspartate 4-semialdehyde + Pyruvate <=> (2S,4S)-4-Hydroxy-2,3,4,5-tetrahydrodipicolinate + H2O (R10147, EC 4.3.3.7). Catalysed by 4-hydroxy-tetrahydrodipicolinate synthase: MLAC_10230, dapA (MLAC_26830).
(2S,4S)-4-Hydroxy-2,3,4,5-tetrahydrodipicolinate => 2,3,4,5-Tetrahydrodipicolinate. 2,3,4,5-Tetrahydrodipicolinate + NAD+ + H2O <=> (2S,4S)-4-Hydroxy-2,3,4,5-tetrahydrodipicolinate + NADH + H+ (R04198, EC 1.17.1.8). Catalysed by 4-hydroxy-tetrahydrodipicolinate reductase: dapB_3 (MLAC_27040).
(2S,4S)-4-Hydroxy-2,3,4,5-tetrahydrodipicolinate => 2,3,4,5-Tetrahydrodipicolinate. 2,3,4,5-Tetrahydrodipicolinate + NADP+ + H2O <=> (2S,4S)-4-Hydroxy-2,3,4,5-tetrahydrodipicolinate + NADPH + H+ (R04199, EC 1.17.1.8). Catalysed by 4-hydroxy-tetrahydrodipicolinate reductase: dapB_3.

[Other genes on the map]
asd (MLAC_45670): aspartate-semialdehyde dehydrogenase [K00133; EC 1.2.1.11]
